# Biotin metabolism - Ancylobacter sp. TS-1
KEGG pathway anc00780
Organism: Ancylobacter sp. TS-1 (Prokaryotes > Bacteria > Alphaproteobacteria > Ancylobacter)
Derived from the reference map by orthology, which does not show that the pathway is active here.
Class: Metabolism > Metabolism of cofactors and vitamins

[Pimeloyl-ACP biosynthesis, BioC-BioH pathway, malonyl-ACP => pimeloyl-ACP (module M00572, partly present)]
(1) Malonyl-[acyl-carrier protein] => Malonyl-[acp] methyl ester. Reaction R09543. No gene is listed for this step.
(2) Malonyl-[acp] methyl ester => 3-Ketoglutaryl-[acp] methyl ester. Malonyl-[acp] methyl ester + Malonyl-[acyl-carrier protein] <=> 3-Ketoglutaryl-[acp] methyl ester + CO2 + Acyl-carrier protein (R10115, EC 2.3.1.179, 2.3.1.41). Catalysed by 3-oxoacyl-[acyl-carrier-protein] synthase I: fabB (GBB76_16080); 3-oxoacyl-[acyl-carrier-protein] synthase II: GBB76_01460, GBB76_01465, fabF (GBB76_01950).
(3) 3-Ketoglutaryl-[acp] methyl ester => 3-Hydroxyglutaryl-[acp] methyl ester. 3-Ketoglutaryl-[acp] methyl ester + NADPH + H+ <=> 3-Hydroxyglutaryl-[acp] methyl ester + NADP+ (R10116, EC 1.1.1.100). Catalysed by 3-oxoacyl-[acyl-carrier protein] reductase: GBB76_11825, GBB76_01010, fabG (GBB76_01940), GBB76_18385, fabG (GBB76_14180), GBB76_14290, GBB76_01455.
(4) 3-Hydroxyglutaryl-[acp] methyl ester => Enoylglutaryl-[acp] methyl ester. 3-Hydroxyglutaryl-[acp] methyl ester <=> Enoylglutaryl-[acp] methyl ester + H2O (R10117, EC 4.2.1.59). Catalysed by 3-hydroxyacyl-[acyl-carrier-protein] dehydratase: GBB76_01470, fabZ (GBB76_04750).
(5) Enoylglutaryl-[acp] methyl ester => Glutaryl-[acp] methyl ester. Enoylglutaryl-[acp] methyl ester + NADPH + H+ <=> Glutaryl-[acp] methyl ester + NADP+ (R10118, EC 1.3.1.10). Catalysed by enoyl-[acyl-carrier protein] reductase I: fabI (GBB76_16085), fabI (GBB76_16160), fabI (GBB76_10075).
(6) Glutaryl-[acp] methyl ester => 3-Ketopimeloyl-[acp] methyl ester. Glutaryl-[acp] methyl ester + Malonyl-[acyl-carrier protein] <=> 3-Ketopimeloyl-[acp] methyl ester + CO2 + Acyl-carrier protein (R10119, EC 2.3.1.179, 2.3.1.41). Catalysed by 3-oxoacyl-[acyl-carrier-protein] synthase I: fabB; 3-oxoacyl-[acyl-carrier-protein] synthase II: GBB76_01460, GBB76_01465, fabF.
(7) 3-Ketopimeloyl-[acp] methyl ester => 3-Hydroxypimeloyl-[acp] methyl ester. 3-Ketopimeloyl-[acp] methyl ester + NADPH + H+ <=> 3-Hydroxypimeloyl-[acp] methyl ester + NADP+ (R10120, EC 1.1.1.100). Catalysed by 3-oxoacyl-[acyl-carrier protein] reductase: GBB76_11825, GBB76_01010, fabG, GBB76_18385, GBB76_14290, GBB76_01455.
(8) 3-Hydroxypimeloyl-[acp] methyl ester => Enoylpimeloyl-[acp] methyl ester. 3-Hydroxypimeloyl-[acp] methyl ester <=> Enoylpimeloyl-[acp] methyl ester + H2O (R10121, EC 4.2.1.59). Catalysed by 3-hydroxyacyl-[acyl-carrier-protein] dehydratase: GBB76_01470, fabZ.
(9) Enoylpimeloyl-[acp] methyl ester => Pimeloyl-[acyl-carrier protein] methyl ester. Enoylpimeloyl-[acp] methyl ester + NADPH + H+ <=> Pimeloyl-[acyl-carrier protein] methyl ester + NADP+ (R10122, EC 1.3.1.10). Catalysed by enoyl-[acyl-carrier protein] reductase I: fabI.
(10) Pimeloyl-[acyl-carrier protein] methyl ester => Pimeloyl-[acyl-carrier protein]. Reaction R09725. No gene is listed for this step.

[Further reactions]
  Biotin => Biotinyl-5'-AMP. ATP + Biotin <=> Diphosphate + Biotinyl-5'-AMP (R01074, EC 6.3.4.15). Catalysed by BirA family transcriptional regulator, biotin operon repressor / biotin---[acetyl-CoA-carboxylase] ligase: GBB76_04840.
  Biotinyl-5'-AMP => Holo-[carboxylase]. Biotinyl-5'-AMP + Apo-[carboxylase] <=> AMP + Holo-[carboxylase] (R05145, EC 6.3.4.15). Catalysed by BirA family transcriptional regulator, biotin operon repressor / biotin---[acetyl-CoA-carboxylase] ligase: GBB76_04840.
